Organism: Linum usitatissimum
Source: PlantRegMap (part 5 of 7)
Method: promoter scan with the factor's binding motif, no further support

Genes with the motif in their promoter, continued:
Lus10010740.g, Lus10015998.g, Lus10017178.g, Lus10040350.g, Lus10021021.g, Lus10018579.g, Lus10002628.g, Lus10021243.g, Lus10012870.g, Lus10037313.g, Lus10023726.g, Lus10040411.g, Lus10029989.g, Lus10026865.g, Lus10013690.g, Lus10028546.g, Lus10013764.g, Lus10003045.g, Lus10042977.g, Lus10035685.g, Lus10027080.g, Lus10042554.g, Lus10007067.g, Lus10025725.g, Lus10042745.g,
Lus10008598.g, Lus10037555.g, Lus10032450.g, Lus10007293.g, Lus10027817.g, Lus10037358.g, Lus10017937.g, Lus10007430.g, Lus10038997.g, Lus10001059.g, Lus10037271.g, Lus10015830.g, Lus10014178.g, Lus10011653.g, Lus10032968.g, Lus10000940.g, Lus10011498.g, Lus10035336.g, Lus10017728.g, Lus10041510.g, Lus10000430.g, Lus10004170.g, Lus10015809.g, Lus10008662.g, Lus10038413.g,
Lus10039183.g, Lus10030340.g, Lus10025951.g, Lus10011718.g, Lus10039217.g, Lus10000860.g, Lus10042005.g, Lus10028923.g, Lus10027819.g, Lus10006062.g, Lus10029403.g, Lus10005061.g, Lus10034280.g, Lus10028198.g, Lus10042678.g, Lus10037587.g, Lus10023869.g, Lus10010781.g, Lus10032112.g, Lus10032664.g, Lus10004968.g, Lus10027295.g, Lus10023894.g, Lus10038259.g, Lus10008869.g,
Lus10012268.g, Lus10012978.g, Lus10008855.g, Lus10029693.g, Lus10008739.g, Lus10040091.g, Lus10024565.g, Lus10007317.g, Lus10031671.g, Lus10002266.g, Lus10007264.g, Lus10029841.g, Lus10038253.g, Lus10024175.g, Lus10041609.g, Lus10018623.g, Lus10042046.g, Lus10004121.g, Lus10018956.g, Lus10035563.g, Lus10021684.g, Lus10014868.g, Lus10040007.g, Lus10014696.g, Lus10032183.g,
Lus10007206.g, Lus10013781.g, Lus10010705.g, Lus10001909.g, Lus10023847.g, Lus10038235.g, Lus10011750.g, Lus10012874.g, Lus10010816.g, Lus10004690.g, Lus10013864.g, Lus10023588.g, Lus10022869.g, Lus10021249.g, Lus10012511.g, Lus10028932.g, Lus10014723.g, Lus10043013.g, Lus10005316.g, Lus10025493.g, Lus10032417.g, Lus10011837.g, Lus10040009.g, Lus10015502.g, Lus10009798.g,
Lus10028258.g, Lus10007995.g, Lus10008557.g, Lus10029454.g, Lus10018105.g, Lus10038377.g, Lus10005038.g, Lus10031416.g, Lus10035697.g, Lus10012348.g, Lus10019626.g, Lus10011145.g, Lus10013689.g, Lus10019158.g, Lus10008337.g, Lus10021741.g, Lus10035808.g, Lus10038631.g, Lus10031281.g, Lus10010221.g, Lus10039241.g, Lus10001422.g, Lus10038314.g, Lus10019348.g, Lus10009838.g,
Lus10008246.g, Lus10028452.g, Lus10043475.g, Lus10035302.g, Lus10011024.g, Lus10012304.g, Lus10035962.g, Lus10021090.g, Lus10004763.g, Lus10021179.g, Lus10015832.g, Lus10034063.g, Lus10004043.g, Lus10033582.g, Lus10004132.g, Lus10019944.g, Lus10027829.g, Lus10027319.g, Lus10026116.g, Lus10005393.g, Lus10038202.g, Lus10038612.g, Lus10004758.g, Lus10024652.g, Lus10018206.g,
Lus10033691.g, Lus10035822.g, Lus10042675.g, Lus10006103.g, Lus10014635.g, Lus10016973.g, Lus10033087.g, Lus10038755.g, Lus10007364.g, Lus10034863.g, Lus10007040.g, Lus10011577.g, Lus10029030.g, Lus10023757.g, Lus10041794.g, Lus10041906.g, Lus10003069.g, Lus10020408.g, Lus10031675.g, Lus10035896.g, Lus10020598.g, Lus10018187.g, Lus10003632.g, Lus10008303.g, Lus10030796.g,
Lus10026047.g, Lus10025732.g, Lus10030761.g, Lus10040228.g, Lus10033065.g, Lus10029211.g, Lus10042434.g, Lus10011838.g, Lus10027684.g, Lus10019518.g, Lus10019519.g, Lus10019265.g, Lus10030611.g, Lus10015894.g, Lus10040566.g, Lus10029965.g, Lus10022333.g, Lus10033753.g, Lus10028938.g, Lus10001579.g, Lus10038681.g, Lus10041953.g, Lus10036131.g, Lus10036892.g, Lus10043107.g,
Lus10033402.g, Lus10002870.g, Lus10041489.g, Lus10025283.g, Lus10021384.g, Lus10036562.g, Lus10010893.g, Lus10038696.g, Lus10023143.g, Lus10015101.g, Lus10001319.g, Lus10014278.g, Lus10017513.g, Lus10032880.g, Lus10032508.g, Lus10006724.g, Lus10035534.g, Lus10009715.g, Lus10016216.g, Lus10037821.g, Lus10023288.g, Lus10007762.g, Lus10042274.g, Lus10019249.g, Lus10026186.g,
Lus10013230.g, Lus10037378.g, Lus10008615.g, Lus10025934.g, Lus10033669.g, Lus10011663.g, Lus10004939.g, Lus10015811.g, Lus10023805.g, Lus10023479.g, Lus10038603.g, Lus10039700.g, Lus10035603.g, Lus10037353.g, Lus10014798.g, Lus10018067.g, Lus10020956.g, Lus10038832.g, Lus10036732.g, Lus10015792.g, Lus10027454.g, Lus10023020.g, Lus10036662.g, Lus10013630.g, Lus10022565.g,
Lus10006548.g, Lus10025011.g, Lus10005634.g, Lus10020236.g, Lus10009951.g, Lus10008600.g, Lus10011503.g, Lus10021738.g, Lus10017640.g, Lus10001258.g, Lus10013072.g, Lus10023691.g, Lus10000909.g, Lus10034998.g, Lus10026768.g, Lus10023410.g, Lus10018391.g, Lus10005442.g, Lus10040111.g, Lus10032141.g, Lus10016032.g, Lus10009534.g, Lus10021458.g, Lus10014256.g, Lus10022913.g,
Lus10042116.g, Lus10025137.g, Lus10015676.g, Lus10028777.g, Lus10026371.g, Lus10017758.g, Lus10000205.g, Lus10043098.g, Lus10023043.g, Lus10039948.g, Lus10033187.g, Lus10007132.g, Lus10032939.g, Lus10026369.g, Lus10032201.g, Lus10007877.g, Lus10041951.g, Lus10019005.g, Lus10003066.g, Lus10019194.g, Lus10036159.g, Lus10027964.g, Lus10014889.g, Lus10012578.g, Lus10015517.g,
Lus10002425.g, Lus10007648.g, Lus10003936.g, Lus10017324.g, Lus10028654.g, Lus10008993.g, Lus10022582.g, Lus10028634.g, Lus10017816.g, Lus10041855.g, Lus10040744.g, Lus10006282.g, Lus10038898.g, Lus10015412.g, Lus10011055.g, Lus10011691.g, Lus10018362.g, Lus10033736.g, Lus10018853.g, Lus10007909.g, Lus10016584.g, Lus10035177.g, Lus10001828.g, Lus10029469.g, Lus10012863.g,
Lus10020557.g, Lus10017631.g, Lus10027113.g, Lus10006889.g, Lus10007282.g, Lus10033840.g, Lus10016972.g, Lus10008729.g, Lus10035510.g, Lus10032467.g, Lus10041824.g, Lus10030427.g, Lus10024131.g, Lus10021303.g, Lus10020873.g, Lus10013873.g, Lus10042881.g, Lus10031473.g, Lus10010278.g, Lus10032669.g, Lus10022731.g, Lus10039049.g, Lus10037404.g, Lus10029411.g, Lus10012782.g,
Lus10040197.g, Lus10013726.g, Lus10016479.g, Lus10019162.g, Lus10035316.g, Lus10036925.g, Lus10011940.g, Lus10019866.g, Lus10022903.g, Lus10000334.g, Lus10032665.g, Lus10033963.g, Lus10039159.g, Lus10028225.g, Lus10004965.g, Lus10030426.g, Lus10037659.g, Lus10041224.g, Lus10010747.g, Lus10027344.g, Lus10007136.g, Lus10041547.g, Lus10041230.g, Lus10007581.g, Lus10020391.g,
Lus10032584.g, Lus10016657.g, Lus10035413.g, Lus10031014.g, Lus10037887.g, Lus10030811.g, Lus10014041.g, Lus10027027.g, Lus10008463.g, Lus10016751.g, Lus10011173.g, Lus10028682.g, Lus10001088.g, Lus10004009.g, Lus10043192.g, Lus10027714.g, Lus10016621.g, Lus10016405.g, Lus10030322.g, Lus10015621.g, Lus10017183.g, Lus10020437.g, Lus10025584.g, Lus10022735.g, Lus10001439.g,
Lus10024589.g, Lus10023227.g, Lus10003072.g, Lus10000180.g, Lus10042031.g, Lus10024422.g, Lus10011724.g, Lus10029180.g, Lus10035176.g, Lus10035452.g, Lus10000651.g, Lus10003921.g, Lus10025404.g, Lus10009538.g, Lus10036102.g, Lus10040526.g, Lus10001852.g, Lus10026364.g, Lus10033785.g, Lus10024586.g, Lus10017405.g, Lus10014447.g, Lus10021235.g, Lus10034777.g, Lus10010789.g,
Lus10010814.g, Lus10038751.g, Lus10026062.g, Lus10040856.g, Lus10020675.g, Lus10029746.g, Lus10016486.g, Lus10017612.g, Lus10009921.g, Lus10040392.g, Lus10016372.g, Lus10028553.g, Lus10035199.g, Lus10043236.g, Lus10029876.g, Lus10042222.g, Lus10010068.g, Lus10005022.g, Lus10037304.g, Lus10016315.g, Lus10017151.g, Lus10023960.g, Lus10031712.g, Lus10039465.g, Lus10024058.g,
Lus10004864.g, Lus10042220.g, Lus10031953.g, Lus10011789.g, Lus10025124.g, Lus10011404.g, Lus10026644.g, Lus10023267.g, Lus10030160.g, Lus10016570.g, Lus10042341.g, Lus10010319.g, Lus10038026.g, Lus10020884.g, Lus10024860.g, Lus10016054.g, Lus10001424.g, Lus10018025.g, Lus10033749.g, Lus10041092.g, Lus10012638.g, Lus10006941.g, Lus10014087.g, Lus10037451.g, Lus10000544.g,
Lus10012464.g, Lus10002436.g, Lus10035200.g, Lus10026927.g, Lus10037462.g, Lus10029892.g, Lus10041804.g, Lus10038915.g, Lus10004782.g, Lus10005839.g, Lus10017812.g, Lus10024312.g, Lus10042770.g, Lus10030472.g, Lus10003855.g, Lus10013929.g, Lus10041366.g, Lus10016744.g, Lus10040224.g, Lus10039580.g, Lus10036996.g, Lus10028494.g, Lus10036092.g, Lus10008915.g, Lus10027396.g,
Lus10010752.g, Lus10002442.g, Lus10030734.g, Lus10036839.g, Lus10026579.g, Lus10014478.g, Lus10014000.g, Lus10012835.g, Lus10033572.g, Lus10025198.g, Lus10037454.g, Lus10034966.g, Lus10018733.g, Lus10014519.g, Lus10025395.g, Lus10020065.g, Lus10008155.g, Lus10012030.g, Lus10016678.g, Lus10024311.g, Lus10027482.g, Lus10003005.g, Lus10005074.g, Lus10002780.g, Lus10018786.g,
Lus10023006.g, Lus10012098.g, Lus10032935.g, Lus10019257.g, Lus10033590.g, Lus10026907.g, Lus10028834.g, Lus10015695.g, Lus10007940.g, Lus10011000.g, Lus10005336.g, Lus10005357.g, Lus10008348.g, Lus10016903.g, Lus10000667.g, Lus10015833.g, Lus10020784.g, Lus10036420.g, Lus10012908.g, Lus10006308.g, Lus10041040.g, Lus10005511.g, Lus10003937.g, Lus10036594.g, Lus10029251.g,
Lus10039456.g, Lus10033588.g, Lus10014061.g, Lus10007512.g, Lus10014518.g, Lus10027947.g, Lus10040422.g, Lus10004032.g, Lus10014773.g, Lus10021000.g, Lus10019077.g, Lus10006637.g, Lus10042854.g, Lus10024322.g, Lus10024885.g, Lus10027336.g, Lus10032720.g, Lus10016006.g, Lus10032497.g, Lus10025591.g, Lus10003637.g, Lus10028929.g, Lus10006354.g, Lus10016970.g, Lus10002098.g,
Lus10032561.g, Lus10043186.g, Lus10002405.g, Lus10014089.g, Lus10027235.g, Lus10025382.g, Lus10024323.g, Lus10035633.g, Lus10002776.g, Lus10024517.g, Lus10043085.g, Lus10008056.g, Lus10033354.g, Lus10041317.g, Lus10013863.g, Lus10034944.g, Lus10002522.g, Lus10033281.g, Lus10005747.g, Lus10025178.g, Lus10015319.g, Lus10009487.g, Lus10001399.g, Lus10021620.g, Lus10028880.g,
Lus10026163.g, Lus10028267.g, Lus10029806.g, Lus10011861.g, Lus10007284.g, Lus10017314.g, Lus10019344.g, Lus10001539.g, Lus10025045.g, Lus10032230.g, Lus10039668.g, Lus10038665.g, Lus10039366.g, Lus10029553.g, Lus10004125.g, Lus10023573.g, Lus10005867.g, Lus10006995.g, Lus10038601.g, Lus10004775.g, Lus10034804.g, Lus10029256.g, Lus10017039.g, Lus10006522.g, Lus10029827.g,
Lus10036118.g, Lus10016199.g, Lus10011228.g, Lus10001877.g, Lus10023789.g, Lus10035975.g, Lus10003183.g, Lus10011641.g, Lus10043380.g, Lus10001411.g, Lus10004326.g, Lus10015538.g, Lus10025956.g, Lus10000681.g, Lus10038432.g, Lus10030926.g, Lus10006962.g, Lus10020325.g, Lus10021928.g, Lus10002430.g, Lus10029554.g, Lus10008446.g, Lus10032864.g, Lus10026568.g, Lus10026005.g,
Lus10010601.g, Lus10020202.g, Lus10037215.g, Lus10016572.g, Lus10012416.g, Lus10015587.g, Lus10004918.g, Lus10015344.g, Lus10041474.g, Lus10023468.g, Lus10005529.g, Lus10025782.g, Lus10012944.g, Lus10032652.g, Lus10007780.g, Lus10019229.g, Lus10011139.g, Lus10030856.g, Lus10005625.g, Lus10019418.g, Lus10021281.g, Lus10043378.g, Lus10003437.g, Lus10024154.g, Lus10022679.g,
Lus10018156.g, Lus10015960.g, Lus10016102.g, Lus10026743.g, Lus10033116.g, Lus10033536.g, Lus10005769.g, Lus10042071.g, Lus10006951.g, Lus10015050.g, Lus10017564.g, Lus10017397.g, Lus10034599.g, Lus10038221.g, Lus10032151.g, Lus10026263.g, Lus10028754.g, Lus10020901.g, Lus10012022.g, Lus10006777.g, Lus10031364.g, Lus10035731.g, Lus10032030.g, Lus10035215.g, Lus10028354.g,
Lus10031776.g, Lus10010678.g, Lus10015492.g, Lus10031455.g, Lus10015902.g, Lus10001805.g, Lus10002738.g, Lus10010841.g, Lus10020683.g, Lus10011753.g, Lus10013691.g, Lus10029088.g, Lus10021267.g, Lus10034725.g, Lus10034588.g, Lus10011026.g, Lus10042693.g, Lus10014512.g, Lus10018854.g, Lus10036326.g, Lus10030703.g, Lus10031660.g, Lus10001361.g, Lus10020575.g, Lus10031968.g,
Lus10007389.g, Lus10007292.g, Lus10042245.g, Lus10033040.g, Lus10037016.g, Lus10034665.g, Lus10030766.g, Lus10013050.g, Lus10004277.g, Lus10018157.g, Lus10008007.g, Lus10011054.g, Lus10036591.g, Lus10031915.g, Lus10029674.g, Lus10012680.g, Lus10037078.g, Lus10016834.g, Lus10021114.g, Lus10023920.g, Lus10008519.g, Lus10030098.g, Lus10029372.g, Lus10034654.g, Lus10039368.g,
Lus10012535.g, Lus10017617.g, Lus10028599.g, Lus10036873.g, Lus10009665.g, Lus10032289.g, Lus10022086.g, Lus10040521.g, Lus10028510.g, Lus10014182.g, Lus10037871.g, Lus10006050.g, Lus10028384.g, Lus10037438.g, Lus10040604.g, Lus10026535.g, Lus10019356.g, Lus10007839.g, Lus10041746.g, Lus10006069.g, Lus10016042.g, Lus10033541.g, Lus10006772.g, Lus10007101.g, Lus10011229.g,
Lus10015075.g, Lus10015551.g, Lus10026989.g, Lus10034631.g, Lus10014490.g, Lus10030122.g, Lus10020316.g, Lus10039724.g, Lus10030349.g, Lus10032190.g, Lus10012047.g, Lus10006611.g, Lus10023466.g, Lus10040171.g, Lus10005224.g, Lus10003190.g, Lus10009324.g, Lus10042212.g, Lus10034012.g, Lus10001935.g, Lus10009679.g, Lus10033413.g, Lus10015549.g, Lus10024010.g, Lus10009531.g,
Lus10005212.g, Lus10015550.g, Lus10004862.g, Lus10000416.g, Lus10001268.g, Lus10029944.g, Lus10035408.g, Lus10003244.g, Lus10034267.g, Lus10019349.g, Lus10005185.g, Lus10020835.g, Lus10004626.g, Lus10035191.g, Lus10001977.g, Lus10035328.g, Lus10017518.g, Lus10032276.g, Lus10006159.g, Lus10021012.g, Lus10035244.g, Lus10022499.g, Lus10042718.g, Lus10002657.g, Lus10011688.g,
Lus10016605.g, Lus10035156.g, Lus10037169.g, Lus10019044.g, Lus10011083.g, Lus10037411.g, Lus10036604.g, Lus10012297.g, Lus10021213.g, Lus10025560.g, Lus10012572.g, Lus10005538.g, Lus10023959.g, Lus10028768.g, Lus10016566.g, Lus10002815.g, Lus10023403.g, Lus10013078.g, Lus10040423.g, Lus10007075.g, Lus10028690.g, Lus10022862.g, Lus10011625.g, Lus10021447.g, Lus10016452.g,
Lus10031308.g, Lus10020864.g, Lus10005708.g, Lus10022282.g, Lus10033296.g, Lus10040894.g, Lus10043122.g, Lus10014406.g, Lus10028482.g, Lus10019479.g, Lus10002646.g, Lus10019039.g, Lus10005492.g, Lus10020204.g, Lus10041837.g, Lus10000910.g, Lus10037536.g, Lus10026621.g, Lus10034614.g, Lus10035688.g, Lus10003971.g, Lus10005101.g, Lus10003030.g, Lus10033421.g, Lus10021379.g,
Lus10014098.g, Lus10038875.g, Lus10037959.g, Lus10005732.g, Lus10036351.g, Lus10004276.g, Lus10037790.g, Lus10014273.g, Lus10006661.g, Lus10032480.g, Lus10031866.g, Lus10042892.g, Lus10028175.g, Lus10018592.g, Lus10021736.g, Lus10003320.g, Lus10018795.g, Lus10028508.g, Lus10007128.g, Lus10022382.g, Lus10011454.g, Lus10036865.g, Lus10013436.g, Lus10043439.g, Lus10015766.g,
Lus10013151.g, Lus10019509.g, Lus10041137.g, Lus10003685.g, Lus10028833.g, Lus10030665.g, Lus10032644.g, Lus10004095.g, Lus10040270.g, Lus10027125.g, Lus10039078.g, Lus10043387.g, Lus10025351.g, Lus10040154.g, Lus10019225.g, Lus10034335.g, Lus10007735.g, Lus10020702.g, Lus10034372.g, Lus10015613.g, Lus10013310.g, Lus10027890.g, Lus10029638.g, Lus10036707.g, Lus10021292.g,
Lus10010161.g, Lus10017408.g, Lus10019447.g, Lus10013832.g, Lus10027681.g, Lus10013886.g, Lus10030969.g, Lus10001598.g, Lus10010399.g, Lus10013372.g, Lus10036145.g, Lus10014060.g, Lus10039412.g, Lus10019080.g, Lus10020938.g, Lus10002286.g, Lus10031683.g, Lus10027677.g, Lus10032661.g, Lus10011621.g, Lus10034922.g, Lus10030808.g, Lus10006397.g, Lus10007439.g, Lus10034724.g,
Lus10016194.g, Lus10006613.g, Lus10005658.g, Lus10016604.g, Lus10043190.g, Lus10025573.g, Lus10004055.g, Lus10023178.g, Lus10036299.g, Lus10022985.g, Lus10011949.g, Lus10016048.g, Lus10008499.g, Lus10033009.g, Lus10029595.g, Lus10003666.g, Lus10006008.g, Lus10014317.g, Lus10015881.g, Lus10015932.g, Lus10013391.g, Lus10000276.g, Lus10001066.g, Lus10017281.g, Lus10001872.g,
Lus10004947.g, Lus10001327.g, Lus10001404.g, Lus10017781.g, Lus10000844.g, Lus10010951.g, Lus10033860.g, Lus10040723.g, Lus10024883.g, Lus10038109.g, Lus10014244.g, Lus10029912.g, Lus10019366.g, Lus10034387.g, Lus10015436.g, Lus10001941.g, Lus10024146.g, Lus10007788.g, Lus10033942.g, Lus10009240.g, Lus10026156.g, Lus10027307.g, Lus10019076.g, Lus10038738.g, Lus10009556.g,
Lus10026870.g, Lus10033042.g, Lus10024343.g, Lus10002683.g, Lus10029219.g, Lus10008976.g, Lus10032955.g, Lus10010489.g, Lus10023458.g, Lus10026346.g, Lus10030839.g, Lus10001985.g, Lus10013007.g, Lus10030380.g, Lus10003976.g, Lus10005512.g, Lus10009349.g, Lus10038893.g, Lus10029283.g, Lus10002826.g, Lus10013440.g, Lus10032719.g, Lus10024327.g, Lus10022645.g, Lus10009854.g,
Lus10013829.g, Lus10025657.g, Lus10021055.g, Lus10027872.g, Lus10007859.g, Lus10013241.g, Lus10019342.g, Lus10008787.g, Lus10009310.g, Lus10037498.g, Lus10037738.g, Lus10018242.g, Lus10035019.g, Lus10008017.g, Lus10015214.g, Lus10013687.g, Lus10027736.g, Lus10027614.g, Lus10011775.g, Lus10020941.g, Lus10012839.g, Lus10016980.g, Lus10001773.g, Lus10005207.g, Lus10003956.g,
Lus10021711.g, Lus10032177.g, Lus10018774.g, Lus10036122.g, Lus10011512.g, Lus10026550.g, Lus10025716.g, Lus10003374.g, Lus10029840.g, Lus10007267.g, Lus10041566.g, Lus10029657.g, Lus10018497.g, Lus10009575.g, Lus10020152.g, Lus10007878.g, Lus10031656.g, Lus10018818.g, Lus10032565.g, Lus10041159.g, Lus10011060.g, Lus10038025.g, Lus10018223.g, Lus10026596.g, Lus10026510.g,
Lus10016004.g, Lus10029133.g, Lus10010750.g, Lus10032799.g, Lus10035757.g, Lus10035393.g, Lus10037611.g, Lus10014886.g, Lus10003886.g, Lus10022430.g, Lus10035989.g, Lus10008192.g, Lus10007617.g, Lus10000471.g, Lus10037919.g, Lus10033761.g, Lus10011756.g, Lus10003872.g, Lus10029051.g, Lus10003513.g, Lus10037974.g, Lus10001145.g, Lus10028695.g, Lus10041594.g, Lus10043119.g,
Lus10038466.g, Lus10013896.g, Lus10026149.g, Lus10033662.g, Lus10023870.g, Lus10042519.g, Lus10018083.g, Lus10025209.g, Lus10033387.g, Lus10029962.g, Lus10004166.g, Lus10006381.g, Lus10035117.g, Lus10015358.g, Lus10023376.g, Lus10043396.g, Lus10012052.g, Lus10005853.g, Lus10007536.g, Lus10008390.g, Lus10012503.g, Lus10013077.g, Lus10019762.g, Lus10034291.g, Lus10038443.g,
Lus10021380.g, Lus10010099.g, Lus10002002.g, Lus10025567.g, Lus10035409.g, Lus10000265.g, Lus10003738.g, Lus10013201.g, Lus10041371.g, Lus10005078.g, Lus10022872.g, Lus10032995.g, Lus10037685.g, Lus10001191.g, Lus10017024.g, Lus10003485.g, Lus10021263.g, Lus10042077.g, Lus10030559.g, Lus10019956.g, Lus10032162.g, Lus10027743.g, Lus10017211.g, Lus10016180.g, Lus10037925.g,
Lus10005690.g, Lus10040539.g, Lus10019832.g, Lus10005097.g, Lus10036568.g, Lus10042099.g, Lus10017349.g, Lus10021070.g, Lus10025248.g, Lus10036698.g, Lus10007013.g, Lus10040206.g, Lus10035640.g, Lus10022370.g, Lus10006255.g, Lus10026261.g, Lus10022841.g, Lus10012844.g, Lus10009691.g, Lus10018871.g, Lus10016858.g, Lus10023167.g, Lus10028736.g, Lus10036947.g, Lus10019588.g,
Lus10042335.g, Lus10018567.g, Lus10007069.g, Lus10028496.g, Lus10001416.g, Lus10023237.g, Lus10026657.g, Lus10035486.g, Lus10017001.g, Lus10034031.g, Lus10014448.g, Lus10039043.g, Lus10000341.g, Lus10039564.g, Lus10029996.g, Lus10020923.g, Lus10033103.g, Lus10038699.g, Lus10029163.g, Lus10023660.g, Lus10029306.g, Lus10024806.g, Lus10002680.g, Lus10004384.g, Lus10013013.g,
Lus10024367.g, Lus10021976.g, Lus10034371.g, Lus10002243.g, Lus10039340.g, Lus10002141.g, Lus10018762.g, Lus10033624.g, Lus10029919.g, Lus10030269.g, Lus10015664.g, Lus10002884.g, Lus10003313.g, Lus10013943.g, Lus10021245.g, Lus10022293.g, Lus10019670.g, Lus10004543.g, Lus10011847.g, Lus10014629.g, Lus10031877.g, Lus10010716.g, Lus10000141.g, Lus10014620.g, Lus10010735.g,
Lus10040223.g, Lus10003592.g, Lus10017482.g, Lus10007973.g, Lus10012282.g, Lus10009097.g, Lus10036815.g, Lus10027166.g, Lus10006054.g, Lus10035120.g, Lus10007923.g, Lus10027822.g, Lus10004555.g, Lus10041052.g, Lus10016261.g, Lus10022815.g, Lus10017653.g, Lus10013191.g, Lus10043199.g, Lus10023818.g, Lus10042659.g, Lus10001982.g, Lus10016154.g, Lus10011102.g, Lus10004547.g,
Lus10010748.g, Lus10014869.g, Lus10025614.g, Lus10013607.g, Lus10036649.g, Lus10018827.g, Lus10006947.g, Lus10005345.g, Lus10005308.g, Lus10001418.g, Lus10032051.g, Lus10037678.g, Lus10043017.g, Lus10031514.g, Lus10029630.g, Lus10029893.g, Lus10041131.g, Lus10000811.g, Lus10030771.g, Lus10040100.g, Lus10023945.g, Lus10030508.g, Lus10038387.g, Lus10009916.g, Lus10026150.g,
Lus10042057.g, Lus10001538.g, Lus10036404.g, Lus10042311.g, Lus10041775.g, Lus10016750.g, Lus10001096.g, Lus10016349.g, Lus10006160.g, Lus10027253.g, Lus10007414.g, Lus10002648.g, Lus10022479.g, Lus10037672.g, Lus10030651.g, Lus10002991.g, Lus10006314.g, Lus10039656.g, Lus10039592.g, Lus10003584.g, Lus10004187.g, Lus10005143.g, Lus10030453.g, Lus10016181.g, Lus10039773.g,
Lus10042321.g, Lus10003635.g, Lus10001641.g, Lus10031996.g, Lus10005484.g, Lus10021635.g, Lus10041585.g, Lus10007277.g, Lus10011495.g, Lus10040284.g, Lus10019287.g, Lus10028934.g, Lus10040147.g, Lus10011841.g, Lus10007123.g, Lus10004419.g, Lus10016003.g, Lus10001497.g, Lus10017604.g, Lus10010799.g, Lus10033248.g, Lus10041475.g, Lus10038297.g, Lus10034270.g, Lus10022552.g,
Lus10003680.g, Lus10028708.g, Lus10034061.g, Lus10019118.g, Lus10033501.g, Lus10037100.g, Lus10015655.g, Lus10042169.g, Lus10035125.g, Lus10017282.g, Lus10010025.g, Lus10028158.g, Lus10018738.g, Lus10002843.g, Lus10033323.g, Lus10017231.g, Lus10002970.g, Lus10018584.g, Lus10022352.g, Lus10020652.g, Lus10011660.g, Lus10012643.g, Lus10021759.g, Lus10037493.g, Lus10022299.g,
Lus10026985.g, Lus10006961.g, Lus10031529.g, Lus10009368.g, Lus10017693.g, Lus10021212.g, Lus10000893.g, Lus10033911.g, Lus10034569.g, Lus10014584.g, Lus10005653.g, Lus10043224.g, Lus10016928.g, Lus10014977.g, Lus10034439.g, Lus10024093.g, Lus10023705.g, Lus10017160.g, Lus10016574.g, Lus10012490.g, Lus10002711.g, Lus10003689.g, Lus10025707.g, Lus10010956.g, Lus10032924.g,
Lus10043116.g, Lus10035087.g, Lus10039429.g, Lus10042557.g, Lus10034147.g, Lus10023905.g, Lus10039875.g, Lus10026772.g, Lus10031055.g, Lus10030230.g, Lus10012386.g, Lus10018752.g, Lus10037585.g, Lus10026202.g, Lus10019192.g, Lus10024928.g, Lus10038490.g, Lus10008847.g, Lus10035434.g, Lus10004964.g, Lus10028731.g, Lus10009073.g, Lus10012884.g, Lus10040888.g, Lus10029289.g,
Lus10012451.g, Lus10018116.g, Lus10005498.g, Lus10007775.g, Lus10016789.g, Lus10024527.g, Lus10017574.g, Lus10029663.g, Lus10013245.g, Lus10027268.g, Lus10014325.g, Lus10008057.g, Lus10006200.g, Lus10032623.g, Lus10026316.g, Lus10015919.g, Lus10038291.g, Lus10004075.g, Lus10009792.g, Lus10040862.g, Lus10041556.g, Lus10037795.g, Lus10028627.g, Lus10020751.g, Lus10015263.g,
Lus10035529.g, Lus10018031.g, Lus10034895.g, Lus10031549.g, Lus10026359.g, Lus10023378.g, Lus10040320.g, Lus10032181.g, Lus10030754.g, Lus10022918.g, Lus10039445.g, Lus10035174.g, Lus10018868.g, Lus10041303.g, Lus10009412.g, Lus10021582.g, Lus10016434.g, Lus10035684.g, Lus10029513.g, Lus10043426.g, Lus10004381.g, Lus10006978.g, Lus10034346.g, Lus10024949.g, Lus10020840.g,
Lus10001000.g, Lus10034782.g, Lus10014669.g, Lus10014638.g, Lus10024059.g, Lus10020203.g, Lus10028189.g, Lus10035669.g, Lus10018541.g, Lus10012581.g, Lus10003954.g, Lus10011189.g, Lus10040656.g, Lus10031460.g, Lus10022858.g, Lus10014290.g, Lus10039681.g, Lus10035243.g, Lus10005116.g, Lus10015339.g, Lus10013680.g, Lus10016856.g, Lus10042940.g, Lus10035298.g, Lus10038975.g,
Lus10016213.g, Lus10002368.g, Lus10025766.g, Lus10024793.g, Lus10000235.g, Lus10016254.g, Lus10023059.g, Lus10028511.g, Lus10031584.g, Lus10039374.g, Lus10001499.g, Lus10031923.g, Lus10032495.g, Lus10027120.g, Lus10009342.g, Lus10029896.g, Lus10035089.g, Lus10018009.g, Lus10034533.g, Lus10002154.g, Lus10010101.g, Lus10018260.g, Lus10010292.g, Lus10028714.g, Lus10001736.g,
Lus10016091.g, Lus10007431.g, Lus10005436.g, Lus10036891.g, Lus10040924.g, Lus10000804.g, Lus10010768.g, Lus10040394.g, Lus10035072.g, Lus10012059.g, Lus10030283.g, Lus10039401.g, Lus10028849.g, Lus10020229.g, Lus10033774.g, Lus10022968.g, Lus10033915.g, Lus10019059.g, Lus10012791.g, Lus10032376.g, Lus10006656.g, Lus10029233.g, Lus10041970.g, Lus10003904.g, Lus10013822.g,
Lus10015089.g, Lus10034455.g, Lus10036728.g, Lus10008237.g, Lus10037944.g, Lus10033957.g, Lus10022355.g, Lus10006560.g, Lus10010647.g, Lus10032626.g, Lus10027959.g, Lus10018896.g, Lus10007896.g, Lus10042679.g, Lus10036881.g, Lus10012048.g, Lus10000418.g, Lus10022080.g, Lus10000688.g, Lus10013370.g, Lus10023216.g, Lus10010869.g, Lus10030012.g, Lus10039663.g, Lus10026905.g,
Lus10012499.g, Lus10003593.g, Lus10018348.g, Lus10030692.g, Lus10025109.g, Lus10037165.g, Lus10030232.g, Lus10021476.g, Lus10015972.g, Lus10002837.g, Lus10000636.g, Lus10014668.g, Lus10025445.g, Lus10033195.g, Lus10032934.g, Lus10007363.g, Lus10010121.g, Lus10035136.g, Lus10022743.g, Lus10013263.g, Lus10031850.g, Lus10037176.g, Lus10041333.g, Lus10026477.g, Lus10042527.g,
Lus10037814.g, Lus10032721.g, Lus10035256.g, Lus10028806.g, Lus10015221.g, Lus10021063.g, Lus10007500.g, Lus10022890.g, Lus10030949.g, Lus10026244.g, Lus10023361.g, Lus10014909.g, Lus10000797.g, Lus10019070.g, Lus10006377.g, Lus10037307.g, Lus10016736.g, Lus10041530.g, Lus10014401.g, Lus10014822.g, Lus10015768.g, Lus10022297.g, Lus10003974.g, Lus10001252.g, Lus10001176.g,
Lus10026726.g, Lus10020456.g, Lus10015401.g, Lus10000401.g, Lus10002545.g, Lus10010355.g, Lus10006602.g, Lus10017563.g, Lus10020712.g, Lus10030166.g, Lus10039631.g, Lus10031106.g, Lus10001199.g, Lus10005725.g, Lus10040217.g, Lus10035544.g, Lus10023082.g, Lus10003401.g, Lus10014499.g, Lus10032881.g, Lus10029970.g, Lus10011062.g, Lus10016496.g, Lus10036260.g, Lus10014204.g,
Lus10007004.g, Lus10014808.g, Lus10042698.g, Lus10027971.g, Lus10036172.g, Lus10007244.g, Lus10041359.g, Lus10039136.g, Lus10024186.g, Lus10034650.g, Lus10029216.g, Lus10013001.g, Lus10037728.g, Lus10038094.g, Lus10036796.g, Lus10009660.g, Lus10026125.g, Lus10014488.g, Lus10033826.g, Lus10027199.g, Lus10041787.g, Lus10006763.g, Lus10010957.g, Lus10015942.g, Lus10014556.g,
Lus10036612.g, Lus10032608.g, Lus10012748.g, Lus10036234.g, Lus10021125.g, Lus10001910.g, Lus10042664.g, Lus10008642.g, Lus10013768.g, Lus10039969.g, Lus10024448.g, Lus10024708.g, Lus10004448.g, Lus10026796.g, Lus10027894.g, Lus10015693.g, Lus10032654.g, Lus10043214.g, Lus10001517.g, Lus10026107.g, Lus10038101.g, Lus10017195.g, Lus10001891.g, Lus10028545.g, Lus10042873.g,
Lus10006348.g, Lus10020756.g, Lus10004156.g, Lus10021255.g, Lus10007347.g, Lus10008109.g, Lus10001274.g, Lus10043334.g, Lus10037622.g, Lus10036539.g, Lus10021924.g, Lus10009569.g, Lus10000601.g, Lus10010863.g, Lus10035354.g, Lus10013993.g, Lus10031811.g, Lus10022168.g, Lus10004726.g, Lus10040229.g, Lus10037060.g, Lus10020463.g, Lus10019008.g, Lus10023576.g, Lus10034084.g,
Lus10040344.g, Lus10000491.g, Lus10014413.g, Lus10021299.g, Lus10010702.g, Lus10022497.g, Lus10042995.g, Lus10026282.g, Lus10022820.g, Lus10007933.g, Lus10029914.g, Lus10037211.g, Lus10011925.g, Lus10022277.g, Lus10040464.g, Lus10037932.g, Lus10029990.g, Lus10042339.g, Lus10028087.g, Lus10039233.g, Lus10024981.g, Lus10027987.g, Lus10027500.g, Lus10038217.g, Lus10028688.g,
Lus10000894.g, Lus10039904.g, Lus10022002.g, Lus10028993.g, Lus10030298.g, Lus10005654.g, Lus10039830.g, Lus10002080.g, Lus10016847.g, Lus10041064.g, Lus10033807.g, Lus10031944.g, Lus10037264.g, Lus10003836.g, Lus10015155.g, Lus10028865.g, Lus10000435.g, Lus10002544.g, Lus10040425.g, Lus10026991.g, Lus10006262.g, Lus10021022.g, Lus10033471.g, Lus10007720.g, Lus10026705.g,
Lus10003123.g, Lus10017839.g, Lus10023605.g, Lus10027100.g, Lus10040188.g, Lus10033185.g, Lus10036471.g, Lus10025928.g, Lus10015818.g, Lus10013189.g, Lus10033529.g, Lus10031240.g, Lus10033287.g, Lus10001648.g, Lus10010323.g, Lus10005187.g, Lus10036091.g, Lus10042915.g, Lus10023333.g, Lus10013569.g, Lus10039186.g, Lus10010830.g, Lus10018939.g, Lus10036250.g, Lus10027049.g,
Lus10021185.g, Lus10014466.g, Lus10000011.g, Lus10028007.g, Lus10028459.g, Lus10019965.g, Lus10023165.g, Lus10009685.g, Lus10001689.g, Lus10032872.g, Lus10036632.g, Lus10032100.g, Lus10009383.g, Lus10041935.g, Lus10006425.g, Lus10002509.g, Lus10031855.g, Lus10010639.g, Lus10041533.g, Lus10008781.g, Lus10005229.g, Lus10039704.g, Lus10009401.g, Lus10021719.g, Lus10038725.g,
Lus10038861.g, Lus10025679.g, Lus10020267.g, Lus10015103.g, Lus10000723.g, Lus10022654.g, Lus10006663.g, Lus10022450.g, Lus10010203.g, Lus10025046.g, Lus10031960.g, Lus10005438.g, Lus10007689.g, Lus10019129.g, Lus10025146.g, Lus10019413.g, Lus10009077.g, Lus10033246.g, Lus10016713.g, Lus10029038.g, Lus10011780.g, Lus10011537.g, Lus10009931.g, Lus10014266.g, Lus10035860.g,
Lus10005923.g, Lus10038345.g, Lus10005353.g, Lus10027797.g, Lus10026351.g, Lus10028294.g, Lus10004574.g, Lus10008693.g, Lus10032002.g, Lus10026390.g, Lus10010806.g, Lus10034492.g, Lus10037030.g, Lus10016975.g, Lus10004845.g, Lus10039472.g, Lus10015794.g, Lus10017570.g, Lus10023837.g, Lus10007011.g, Lus10003885.g, Lus10012984.g, Lus10010991.g, Lus10001278.g, Lus10019416.g,
Lus10039376.g, Lus10014737.g, Lus10038511.g, Lus10041901.g, Lus10007589.g, Lus10035399.g, Lus10021770.g, Lus10027162.g, Lus10021302.g, Lus10017082.g, Lus10002001.g, Lus10009392.g, Lus10036717.g, Lus10020033.g, Lus10012073.g, Lus10022981.g, Lus10042424.g, Lus10019137.g, Lus10011712.g, Lus10006116.g, Lus10037835.g, Lus10027423.g, Lus10036352.g, Lus10022315.g, Lus10028567.g

Regulon: Lus10015657.g targets
